Organism: Homo sapiens

Components:
- RBKS (Ribokinase, UniProt Q9H477)
- GPR173 (Probable G protein-coupled receptor 173, UniProt Q9NS66)

hu.MAP: huMAP3_02611.1
Evidence: machine learning method evidence used in automatic assertion (ECO:0008004)

Complex: Predicted complex GPR173-RBKS
Complex Portal accession: CPX-17374